86105.3 (emmamglass/ProbioticsAndWomensHealth), a genome-scale metabolic model of Candidatus Jidaibacter acanthamoebae: subsystems with one or two reactions
The model file names no subsystems; reactions are grouped by the subsystem or pathway that their identifiers have in BiGG, VMH, KEGG or MetaCyc, so a group may be only a fragment of its pathway.
The model names genes by KEGG entries, such as eaa:I862_03665. These are probably homologs, not this organism's own genes.

Galactose metabolism
1. 4-epimerase (rxn38829_c), EC 5.1.3.2
   UDP-glucose <-> UDP-galactose  (cytosol)
   Genes: eaa:I862_03665 or psv:PVLB_06620

N-Glycan biosynthesis
1. GDPmannose:dolichyl-phosphate O-beta-D-mannosyltransferase (rxn05918_c), EC 2.4.1.83
   GDP-mannose + Dolichyl phosphate + H+ <-> Dolichyl phosphate D-mannose + GDP  (cytosol)
   Genes: amo:Anamo_1881 or drt:Dret_2145

Biosynthesis of ansamycins
1. 1-deoxy-1-imino-D-erythrose 4-phosphate synthase (rxn38499_c), EC 2.2.1.1
   ribose-5-phosphate + Aminofructose 6-phosphate <-> Iminoerythrose 4-phosphate + Sedoheptulose7-phosphate  (cytosol)
   Genes: eaa:I862_00795

Carbon fixation in photosynthetic organisms
1. Transketolase, Putative (rxn31366_c), EC 2.2.1.1
   D-fructose-6-phosphate + Glyceraldehyde3-phosphate <-> D-Erythrose4-phosphate + D-Xylulose5-phosphate  (cytosol)
   Genes: eaa:I862_00795
2. Sedoheptulose 1,7-Bisphosphate D-Glyceraldehyde-3-Phosphate-Lyase (rxn31868_c), EC 4.1.2.-, 4.1.2.13
   Glycerone-phosphate + D-Erythrose4-phosphate <-> Sedoheptulose 1,7-bisphosphate  (cytosol)
   Genes: eaa:I862_03435

superpathway of seleno-compound metabolism
1. O3-Acetyl-L-serine acetate-lyase (adding hydrogen sulfide) (rxn35480_c), EC 2.5.1.47
   Selenide + O-Acetyl-L-serine <-> Selenocysteine + Acetate  (cytosol)
   Genes: lyj:FKV23_03720

Biosynthesis of unsaturated fatty acids
1. rxn07573 (rxn07573_c), EC 1.1.1.-
   3-Oxostearoyl-CoA + NADPH + H+ <-> 3-Hydroxystearoyl-CoA + NADP  (cytosol)
   Genes: mcw:A8L33_07750 or tti:THITH_04725 or eaa:I862_03420

D-Alanine metabolism
1. ALAR (rxn38030_c), EC 5.1.1.1
   L-Alanine <-> D-Alanine  (cytosol)
   Genes: eaa:I862_03070
2. ALAALAr (rxn38070_c), EC 6.3.2.4
   ATP + 2 D-Alanine -> ADP + Phosphate + H+ + Ala-Ala  (cytosol)
   Genes: mmn:midi_01206 or eaa:I862_01880

Kdo transfer to lipid IVA III (Chlamydia)
1. Cmp-3-Deoxy-D-Manno-Oct-2-Ulosonate:(Kdo)2-Lipid Iva 3-Deoxy-D-Manno-Oct-2-Ulosonate Transferase [(2->8) Glycosidic Bond-Forming] (rxn16607_c), EC 2.4.99.14
   CMP-KDO + kdo2-lipid iva <-> Kdo3-lipid IVA + CMP + H+  (cytosol)
   Genes: eaa:I862_06165 or mcg:GL4_0971

superpathway of (Kdo)2-lipid A biosynthesis
1. D-Arabinose-5-Phosphate Aldose-Ketose-Isomerase (rxn32044_c), EC 5.3.1.13
   D-Ribulose5-phosphate <-> D-Arabinose5-phosphate  (cytosol)
   Genes: eaa:I862_02210

Butanoate metabolism
1. RXN-8889 (rxn25216_c), EC 2.8.3.-
   4-Hydroxybutanoate + Acetyl-CoA <-> 4-Hydroxybutyryl-CoA + Acetate  (cytosol)
   Genes: arf:AR1Y2_2846

Polyketide sugar unit biosynthesis
1. Dtdp-3-Amino-3,4,6-Trideoxy-D-Glucose:2-Oxoglutarate Aminotransferase (rxn04288_c), EC 2.6.1.-
   dTDP-3-oxo-4,6-dideoxy-D-glucose + L-Glutamate <-> dTDP-3-amino-3,4,6-trideoxy-D-glucose + 2-Oxoglutarate  (cytosol)
   Genes: acti:UA75_17820
2. S-Adenosyl-L-Methionine:Dtdp-3-Amino-3,4,6-Trideoxy-Alpha-D-Glucopyranose 3-N,N-Dimethyltransferase (rxn03814_c), EC 2.1.1.234
   dTDP-3-amino-3,4,6-trideoxy-alpha-D-glucose + 2 S-Adenosyl-L-methionine -> dTDP-alpha-D-desosamine + 2 S-Adenosyl-homocysteine + 2 H+  (cytosol)
   Genes: ams:AMIS_50600

Aminoacyl-tRNA biosynthesis
1. Glu-Trna(Gln):L-Glutamine Amido-Ligase(Adp-Forming) (rxn10534_c), EC 6.3.5.7
   Glu-tRNA(Gln) + H2O + ATP + L-Glutamine <-> Gln-tRNA(Gln) + ADP + Phosphate + L-Glutamate + H+  (cytosol)
   Genes: eaa:I862_06790 or eaa:I862_06960 or eaa:I862_01315
2. Asp-tRNA(Asn):L-glutamine amido-ligase (ADP-forming) (rxn11595_c), EC 6.3.5.6
   Asn-tRNA(Asn) + ADP + Phosphate + L-Glutamate + 2 H+ <-> Asp-tRNA(Asn) + H2O + ATP + L-Glutamine  (cytosol)
   Genes: eaa:I862_06790 or eaa:I862_06960 or eaa:I862_01315

Styrene degradation
1. Acrylamidase (rxn38278_c), EC 3.5.1.4
   Acrylamide + H2O -> Acrylate + NH3  (cytosol)
   Genes: vei:Veis_0353 or lagg:B0E33_10030

Tryptophan metabolism
1. Indole Acetamide Hydrolase (rxn38702_c), EC 3.5.1.4
   Indole-3-acetamide + H2O -> Indoleacetate + NH3  (cytosol)
   Genes: vei:Veis_0353 or lagg:B0E33_10030
2. 2-Oxoadipate Dehydrogenase Complex (rxn33618_c), EC 1.2.4.2, 1.8.1.4, 2.3.1.61
   2-Oxoadipate + NAD + CoA <-> Glutaryl-CoA + NADH + CO2  (cytosol)
   Genes: eaa:I862_00770

Aminobenzoate degradation
1. Acylamide aminohydrolase (rxn03869_c), EC 3.5.1.4
   Benzamide + H2O -> Benzoate + NH3  (cytosol)
   Genes: vei:Veis_0353 or lagg:B0E33_10030
2. vanillin:NAD oxidoreductase (rxn03969_c), EC 1.2.1.67
   Vanillin + H2O + NAD <-> Vanillate + NADH + 2 H+  (cytosol)
   Genes: phr:C6569_00880

Butirosin and neomycin biosynthesis
1. FMN reductase (rxn13939_c), EC 1.5.1.-, 1.5.1.29, 1.5.1.38
   NADPH + FMN + H+ <-> NADP + FMNH2  (cytosol)
   Genes: ava:Ava_2443

C5-Branched dibasic acid metabolism
1. Itaconate--CoA ligase (ADP-forming) (rxn30152_c), EC 6.2.1.5
   Itaconate + ATP + CoA <-> Itaconyl-CoA + ADP + Phosphate  (cytosol)
   Genes: eaa:I862_01915 or eaa:I862_01910

Lysine degradation
1. L-lysine 6-monooxygenase (NADPH) (rxn17089_c), EC 1.14.13.59
   L-Lysine + NADPH + O2 -> N6-Hydroxy-L-lysine + H2O + NADP  (cytosol)
   Genes: nba:CUN60_06635
2. glutarate-semialdehyde:NAD+ oxidoreductase (rxn01729_c), EC 1.2.1.20
   5-Oxopentanoate + H2O + NAD <-> Glutarate + NADH + 2 H+  (cytosol)
   Genes: eaa:I862_01175

Phenylpropanoid biosynthesis
1. S-Adenosyl-L-Methionine:Caffeoyl-Coa 3-O-Methyltransferase (rxn33703_c), EC 2.1.1.104
   5-Hydroxyferuloyl-CoA + S-Adenosyl-L-methionine <-> Sinapoyl-CoA + S-Adenosyl-homocysteine + H+  (cytosol)
   Genes: pih:UB51_14435

Synthesis and degradation of ketone bodies
1. 3-Hydroxybutanoate:Nad+ Oxidoreductase, Glyoxysome (rxn34633_c), EC 1.1.1.30
   (R)-3-Hydroxybutanoate + NAD <-> NADH + H+ + Acetoacetate  (cytosol)
   Genes: eaa:I862_06220
2. Succinyl-Coa:Acetoacetate Coa-Transferase (rxn00290_c), EC 2.8.3.5
   Acetoacetate + Succinyl-CoA <-> Succinate + Acetoacetyl-CoA  (cytosol)
   Genes: eaa:I862_05520 or eaa:I862_05515

pyruvate fermentation to acetate and lactate I
1. Pyruvate Dehydrogenase (rxn30418_c), EC 1.2.1.-, 1.2.1.M10, 1.2.4.1
   NAD + CoA + Pyruvate <-> NADH + CO2 + Acetyl-CoA  (cytosol)
   Genes: eaa:I862_06645 or eaa:I862_00755 or eaa:I862_05115 or dgi:Desgi_4178 or eaa:I862_05110 or eaa:I862_06655

superpathway of cytosolic glycolysis (plants), pyruvate dehydrogenase and TCA cycle
1. 2-Oxoglutarate dehydrogenase complex (rxn17745_c), EC 1.2.1.M9, 1.2.4.2, 1.8.1.4
   NAD + CoA + 2-Oxoglutarate <-> NADH + CO2 + Succinyl-CoA  (cytosol)
   Genes: eaa:I862_00755 or eaa:I862_00765 or eaa:I862_05115 or eaa:I862_00770

Starch and sucrose metabolism
1. UDP glucuronic epimerase (rxn38824_c), EC 5.1.3.6
   UDPglucuronate <-> UDPgalacturonate  (cytosol)
   Genes: deo:CAY53_10930 or eaa:I862_00845

Lipoic acid metabolism
1. octanoyl-[acp]:protein N6-octanoyltransferase (rxn07580_c), EC 2.3.1.181
   Apoprotein + Octanoyl-ACP <-> Protein N6-(octanoyl)lysine + H+ + ACP  (cytosol)
   Genes: pcre:NCTC12858_00622 or eaa:I862_00695

molybdenum cofactor biosynthesis
1. Adenylyl-Molybdopterin:Molybdate Molybdate Transferase (Amp-Forming) (rxn16583_c), EC 2.10.1.1
   Molybdate + 5'-O-{[({[(5aR,8R,9aR)-2-amino-4-oxo-6-sulfanyl-7-sulfido-3,5,5a,8,9a,10-hexahydro-4H-pyrano[3,2-g]pteridin-8-yl]methoxy}phosphinato)oxy]phosphinato}adenosine + H+ <-> Mo-molybdopterin + H2O + AMP  (cytosol)
   Genes: aai:AARI_04680 or iva:Isova_2221

Fluorobenzoate degradation
1. 5-fluoromuconolactone lactonohydrolase (rxn07908_c), EC 3.1.1.45
   5-Fluoromuconolactone + H2O <-> F- + 2 H+ + Maleylacetate  (cytosol)
   Genes: xba:C7S18_18470 or dpg:DESPIGER_0862
2. 4-fluoromuconolactone lactonohydrolase (rxn07909_c), EC 3.1.1.45
   4-Fluoromuconolactone + H2O <-> 2 H+ + F- + Maleylacetate  (cytosol)
   Genes: xba:C7S18_18470 or dpg:DESPIGER_0862

Toluene degradation
1. Dienelactone Hydrolase (rxn16084_c), EC 3.1.1.45
   2-Chloro-5-methyl-cis-dienelactone + H2O <-> 2-Chloro-5-methylmaleylacetate + H+  (cytosol)
   Genes: xba:C7S18_18470 or dpg:DESPIGER_0862
2. Dienelactone Hydrolase (rxn16082_c), EC 3.1.1.45
   3-Chloro-2-methylmaleylacetate + H+ -> 3-Chloro-2-methyldienelactone + H2O  (cytosol)
   Genes: xba:C7S18_18470 or dpg:DESPIGER_0862

beta-Alanine metabolism
1. L-Aspartate 1-Carboxy-Lyase (Beta-Alanine-Forming) (rxn00346_c), EC 4.1.1.11, 4.1.1.15
   L-Aspartate + H+ -> beta-Alanine + CO2  (cytosol)
   Genes: mkc:kam1_139
2. 3-Hydroxypropionyl-CoA hydro-lyase (rxn32064_c), EC 4.2.1.116, 4.2.1.17
   3-Hydroxypropanoyl-CoA <-> Acrylyl-CoA + H2O  (cytosol)
   Genes: dex:HWD60_13890

Pentose and glucuronate interconversions
1. GALU (rxn38117_c), EC 2.7.7.9
   UTP + Glucose-1-phosphate <-> PPi + UDP-glucose  (cytosol)
   Genes: mmn:midi_00749

Naphthalene degradation
1. Alcohol:Nad+ Oxidoreductase (rxn31891_c), EC 1.1.1.1
   (2-Naphthyl)methanol + NAD <-> 2-Naphthaldehyde + NADH + H+  (cytosol)
   Genes: bcf:bcf_17305 or lil:LA_0325
2. 1-Hydroxymethylnaphthalene:Nad+ Oxidoreductase (rxn04726_c), EC 1.1.1.1
   1-Naphthalenemethanol + NAD <-> 1-Naphthaldehyde + NADH + H+  (cytosol)
   Genes: bcf:bcf_17305 or lil:LA_0325

Retinol metabolism
1. Retinol Dehydrogenase (rxn32074_c), EC 1.1.1.1, 1.1.1.105
   Retinol + NAD <-> Retinal + NADH + H+  (cytosol)
   Genes: bcf:bcf_17305 or lil:LA_0325

Drug metabolism - other enzymes
1. 6-thioinosine 5'-monophosphate:NAD+ oxidoreductase (rxn11768_c), EC 1.1.1.205
   6-Thioinosine 5'-monophosphate + H2O + NAD <-> 6-Thioxanthine 5'-monophosphate + NADH + H+  (cytosol)
   Genes: cbu:CBU_1342

Cyanoamino acid metabolism
1. (5-Glutamyl)-peptide:amino-acid 5-glutamyltransferase (rxn02791_c), EC 2.3.2.2
   L-3-Cyanoalanine + L-Glutamate <-> gamma-Glutamyl-beta-cyanoalanine + H2O  (cytosol)
   Genes: hpaz:K756_11830

Insect hormone biosynthesis
1. rxn11537 (rxn11537_c), EC 2.1.1.-
   Juvenile hormone III acid + S-Adenosyl-L-methionine <-> Juvenile hormone III + S-Adenosyl-homocysteine  (cytosol)
   Genes: lha:LHA_0531

unsaturated, even numbered fatty acid beta-oxidation
1. Atech2 (rxn32636_c), EC 4.2.1.119, 4.2.1.17, 4.2.1.55
   3-Hydroxybutanoyl-CoA <-> H2O + Crotonyl-CoA  (cytosol)
   Genes: dex:HWD60_13890

Limonene and pinene degradation
1. Perillyl-alcohol:NAD+ oxidoreductase (rxn02772_c), EC 1.1.1.144
   Perillyl alcohol + NAD <-> Perillaldehyde + NADH + H+  (cytosol)
   Genes: ag:AAC25032

gallate degradation II
1. Gallate:oxygen 3,4-oxidoreductase (decyclizing) (rxn02532_c), EC 1.13.11.3
   Gallate + O2 -> 2-Pyrone-4,6-dicarboxylate + H2O + H+  (cytosol)
   Genes: eaa:I862_03745

enterobacterial common antigen biosynthesis
1. Udp-N-Acetyl-D-Glucosamine:Undecaprenyl-Phosphate N-Acetyl-D-Glucosamine Phosphotransferase (rxn08040_c), EC 2.7.8.33
   UDP-N-acetylglucosamine + Undecaprenylphosphate <-> Undecaprenyl diphospho N-acetyl-glucosamine + UMP  (cytosol)
   Genes: nur:ATY38_04190

Xylene degradation
1. 2-Hydroxy-5-Methyl-Cis,Cis-Muconate 2-Oxo-5-Methyl-Cis-Muconate Isomerase (rxn03690_c), EC 5.3.2.-
   2-Hydroxy-5-methyl-cis,cis-muconate <-> 2-Oxo-5-methyl-cis-muconate  (cytosol)
   Genes: eaa:I862_01185

sulfide oxidation III (persulfide dioxygenase)
1. S-sulfanylglutathione:oxygen oxidoreductase (rxn14050_c), EC 1.13.11.18
   S-Sulfanylglutathione + H2O + O2 -> GSH + H+ + Sulfite  (cytosol)
   Genes: cbaa:SRAA_0536

nitrate reduction I (denitrification)
1. Trans-Rxn0-239.Cp (rxn09004_c)
   Nitrite [extracellular] + Nitrate [extracellular] <-> Nitrate [cytosol] + Nitrite [cytosol]

nitrogen fixation II (flavodoxin)
1. Reduced Flavodoxin:Dinitrogen Oxidoreductase (Atp-Hydrolysing) (rxn20288_c), EC 1.19.6.1
   6 Reduced-flavodoxins + H2O + ATP + 7 H+ + N2 <-> 6 Oxidized-flavodoxins + ADP + Phosphate + 2 NH3  (cytosol)

4-aminophenol degradation
1. benzene-1,4-diol synthase (rxn42899_c), EC 3.5.4.-
   p-Aminophenol + H2O + H+ <-> Quinol + NH3  (cytosol)

iron reduction and absorption
1. RXN-9458.ce (rxn25583_c)
   2 Fe2+ [extracellular] <-> 2 Fe2+ [cytosol]

capsaicin biosynthesis
1. RXN-8926 (rxn25238_c)
   Isobutyryl-CoA + 3 H2O + H+ + 2 Malonyl-acyl-carrierprotein- <-> (E)-8-methyl-6-nonenoate + 4 O2 + CoA + 2 ACP  (cytosol)
2. rxn41088_c
   9 NADPH + 8 H+ + Isobutyryl-CoA + 2 Malonyl-acyl-carrierprotein- <-> 5 H2O + 9 NADP + CoA + 2 ACP + (E)-8-methyl-6-nonenoate  (cytosol)

nitrite-dependent anaerobic methane oxidation
1. R09996 (rxn16842_c)
   2 NO <-> O2 + N2  (cytosol)

L-leucine degradation I
1. 4-Methyl-2-Oxopentanoate:Nad+ Oxidoreductase (Coa-Mehtylpropanoylating) (rxn01207_c), EC 1.2.1.25
   NAD + CoA + 4MOP <-> Isovaleryl-CoA + NADH + CO2  (cytosol)

pyoverdine I biosynthesis
1. rxn42091_c
   L-2,4-Diaminobutyrate + 2 N5-formyl-N5-hydroxy-L-ornithine + 11 ATP + L-Glutamate + L-Lysine + L-Arginine + 2 L-Serine + L-Tyrosine + 2 L-Threonine <-> ferribactin + H2O + 11 PPi + 11 AMP + 22 H+  (cytosol)
2. RXN-11126 (rxn21417_c)
   2 N5-formyl-N5-hydroxy-L-ornithine + L-Glutamate + L-Lysine + L-Arginine + 2 L-Serine + L-Tyrosine + 2 L-Threonine + L-2,4-Diaminobutyrate <-> ferribactin + 12 H2O  (cytosol)

L-isoleucine biosynthesis V
1. rxn41988_c
   2 Oxidized-ferredoxins + CoA + 3MOP <-> 2 Reduced-ferredoxins + CO2 + H+ + 2-Methylbutyryl-CoA  (cytosol)

superpathway of branched chain amino acid biosynthesis
1. rxn45899_c
   L-Threonine <-> H2O + 2-Aminobut-2-enoate  (cytosol)

L-methionine biosynthesis IV (archaea)
1. rxn41427_c, EC 2.8.1.m
   3 H+ + H2S + L-Aspartate4-semialdehyde + 2 Reduced-ferredoxins <-> H2O + Homocysteine + 2 Oxidized-ferredoxins  (cytosol)

rubber biosynthesis
1. Farnesyl Diphosphate:Isopentenyl Diphosphate Farnesyl Cistransferase (rxn03843_c), EC 2.5.1.-
   Isopentenyldiphosphate + Farnesyldiphosphate -> trans,trans,cis-Geranylgeranyl diphosphate + PPi + H+  (cytosol)

Bisphenol degradation
1. aryl-ester hydrolase (rxn04702_c), EC 3.1.1.-, 3.1.1.2
   H2O + 4-Hydroxyphenylacetate <-> Acetate + Quinol  (cytosol)

poly(ribitol phosphate) wall teichoic acid biosynthesis I (B. subtilis)
1. Udp-N-Acetyl-D-Mannosamine:N-Acetyl-Beta-D-Glucosaminyldiphosphoundecaprenol Beta-1,4-N-Acetylmannosaminyltransferase (rxn03852_c), EC 2.4.1.187
   UDP-N-acetyl-D-mannosamine + Undecaprenyl diphospho N-acetyl-glucosamine <-> N-Acetyl-beta-D-mannosaminyl-1,4-N-acetyl-D- glucosaminyldiphosphoundecaprenol + UDP  (cytosol)

nitrogen fixation I (ferredoxin)
1. NITROGENASE-RXN (rxn20289_c), EC 1.18.6.1
   16 H2O + 16 ATP + N2 + 8 Reduced-ferredoxins <-> 16 ADP + 16 Phosphate + 2 NH3 + 6 H+ + H2 + 8 Oxidized-ferredoxins  (cytosol)

9-decynoate biosynthesis
1. acyl-[acyl-carrier-protein] synthetase  (n-C10:0) (rxn08021_c), EC 6.2.1.20
   Decanoate + ATP + ACP <-> PPi + AMP + H+ + Decanoyl-ACP  (cytosol)

L-lysine biosynthesis I
1. L-Aspartate-4-Semialdehyde Hydro-Lyase (Adding Pyruvate And Cyclizing) (rxn01644_c), EC 4.2.1.52
   Pyruvate + L-Aspartate4-semialdehyde -> Dihydrodipicolinate + 2 H2O + H+  (cytosol)

mevalonate pathway II (archaea)
1. phosphomevalonate decarboxylase (rxn20838_c)
   H+ + 5-phosphomevalonate -> H2O + CO2 + Isopentenyl phosphate  (cytosol)

Carbon fixation pathways in prokaryotes
1. rxn40099_c
   CoA + CO + 5-Methyltetrahydrofolate -> Acetyl-CoA + H+ + Tetrahydrofolate  (cytosol)